DTTP biosynthesis in Mesorhizobium australicum WSM2073

Class: Pyrimidine metabolism. Proteins placed by automatic annotation (unreviewed entries).

Member: thymidylate synthase (EC 2.1.1.45). Genes: thyA (Mesau_03480, L0KP38)
  dUMP + (6R)-5,10-methylene-5,6,7,8-tetrahydrofolate = 7,8-dihydrofolate + dTMP [RHEA:12104]
